Lipoprotein biosynthesis (signal peptide cleavage) in Bifidobacterium minimum

Class: Protein modification. Proteins placed by automatic annotation (unreviewed entries).

Other members. Genes: lspA (BMIN_0779, A0A087BPV8)
